MapMan bin: Coenzyme metabolism > thiamine pyrophosphate biosynthesis > thiazole biosynthesis
Species: Setaria viridis
Database: MapMan bin assignment (PLAZA 5.0)
Identifier: 7.2.2
Parent bin: Coenzyme metabolism > thiamine pyrophosphate biosynthesis
Child terms with annotated genes: Coenzyme metabolism > thiamine pyrophosphate biosynthesis > thiazole biosynthesis > biosynthetic protein (Thi4) (2); Coenzyme metabolism > thiamine pyrophosphate biosynthesis > thiazole biosynthesis > hydoxyethylthiazole kinase (1)

Coenzyme metabolism > thiamine pyrophosphate biosynthesis > thiazole biosynthesis > biosynthetic protein (Thi4) (2):
LOC117842602, LOC117853273

Coenzyme metabolism > thiamine pyrophosphate biosynthesis > thiazole biosynthesis > hydoxyethylthiazole kinase (1):
LOC117856908
